One subsystem of AGORA2 Nosocomiicoccus massiliensis NP2, a genome-scale metabolic model of Nosocomiicoccus massiliensis NP2, version 2.01: 14 reactions and 8 genes.
Reactions are grouped by the subsystem they have in other AGORA2 strains.

- Glyceraldehyde 3-phosphate + proton + Pyruvate → Carbon dioxide + 1-deoxy-D-xylulose 5-phosphate in the cytoplasm. 1-deoxy-D-xylulose 5-phosphate synthase (EC 4.1.3.37), encoded by TJ68_RS01395.
- 1-deoxy-D-xylulose 5-phosphate + proton + Nicotinamide adenine dinucleotide phosphate - reduced ⇌ 2-C-methyl-D-erythritol 4-phosphate + Nicotinamide adenine dinucleotide phosphate in the cytoplasm. 1-deoxy-D-xylulose reductoisomerase, reversible (EC 1.1.1.267), encoded by TJ68_RS05385.
- 2-C-methyl-D-erythritol 4-phosphate + CTP + proton → 4-(cytidine 5-diphospho)-2-C-methyl-D-erythritol + Diphosphate in the cytoplasm. 2-C-methyl-D-erythritol 4-phosphate cytidylyltransferase (EC 2.7.7.60), encoded by TJ68_RS00770.
- 4-(cytidine 5-diphospho)-2-C-methyl-D-erythritol + ATP → 2-phospho-4-(cytidine 5-diphospho)-2-C-methyl-D-erythritol + ADP + proton in the cytoplasm. 4-(cytidine 5-diphospho)-2-C-methyl-D-erythritol kinase (EC 2.7.1.148), encoded by TJ68_RS00585.
- 2-phospho-4-(cytidine 5-diphospho)-2-C-methyl-D-erythritol → 2-C-methyl-D-erythritol 2,4-cyclodiphosphate + CMP in the cytoplasm. 2-C-methyl-D-erythritol 2,4-cyclodiphosphate synthase (EC 4.6.1.12), encoded by TJ68_RS00775.
- 2-C-methyl-D-erythritol 2,4-cyclodiphosphate + Nicotinamide adenine dinucleotide - reduced → 1-hydroxy-2-methyl-2-(E)-butenyl 4-diphosphate + Water + Nicotinamide adenine dinucleotide in the cytoplasm. 2C-methyl-D-erythritol 2,4 cyclodiphosphate dehydratase (EC 1.17.7.1), encoded by TJ68_RS01530.
- 1-hydroxy-2-methyl-2-(E)-butenyl 4-diphosphate + proton + Nicotinamide adenine dinucleotide - reduced → Dimethylallyl diphosphate + Water + Nicotinamide adenine dinucleotide in the cytoplasm. 1-hydroxy-2-methyl-2-(E)-butenyl 4-diphosphate reductase (dmpp) (EC 1.17.1.2), encoded by TJ68_RS01560.
- 1-hydroxy-2-methyl-2-(E)-butenyl 4-diphosphate + proton + Nicotinamide adenine dinucleotide phosphate - reduced ⇌ Dimethylallyl diphosphate + Water + Nicotinamide adenine dinucleotide phosphate in the cytoplasm. 4-hydroxy-3-methylbut-2-enyl diphosphate reductase (NADP), reversible (EC 1.17.1.2), encoded by TJ68_RS01560.
- 1-hydroxy-2-methyl-2-(E)-butenyl 4-diphosphate + proton + Nicotinamide adenine dinucleotide - reduced → Water + Isopentenyl diphosphate + Nicotinamide adenine dinucleotide in the cytoplasm. 1-hydroxy-2-methyl-2-(E)-butenyl 4-diphosphate reductase (ipdp) (EC 1.17.1.2), encoded by TJ68_RS01560.
- 2-trans,6-trans,10-trans-geranylgeranyl diphosphate(3-) + Isopentenyl diphosphate → all-trans-Pentaprenyl diphosphate + Diphosphate in the cytoplasm. geranylgeranyltranstransferase (EC 2.5.1.81), encoded by TJ68_RS00385.
- Isopentenyl diphosphate + all-trans-Pentaprenyl diphosphate → all-trans-Hexaprenyl diphosphate + Diphosphate in the cytoplasm. trans-pentaprenyltranstransferase (EC 2.5.1.90), encoded by TJ68_RS00385.
- all-trans-Hexaprenyl diphosphate + Isopentenyl diphosphate → all-trans-Heptaprenyl diphosphate + Diphosphate in the cytoplasm. trans-hexaprenyltranstransferase (EC 2.5.1.30), encoded by TJ68_RS00385 and unknown gene.
- all-trans-Heptaprenyl diphosphate + Isopentenyl diphosphate → all-trans-Octaprenyl diphosphate + Diphosphate in the cytoplasm. all-trans-Heptaprenyltransferase (EC 2.5.1.90), no gene assigned.
- 1-hydroxy-2-methyl-2-(E)-butenyl 4-diphosphate + proton + Nicotinamide adenine dinucleotide phosphate - reduced → Water + Isopentenyl diphosphate + Nicotinamide adenine dinucleotide phosphate in the cytoplasm. isopentenyl-diphosphateNAD(P)+ oxidoreductase (EC 1.17.1.2), encoded by TJ68_RS01560.

Subsystem: Terpenoid backbone biosynthesis